Pathway: Nicotinate and nicotinamide metabolism - Geobacillus stearothermophilus
KEGG pathway gse00760
Organism: Geobacillus stearothermophilus (Prokaryotes > Bacteria > Bacilli > Geobacillus)
Projected from a reference pathway through KEGG orthologs, so not all of it need apply to this organism.
Class: Metabolism > Metabolism of cofactors and vitamins

NAD biosynthesis, aspartate => quinolinate => NAD (module M00115, complete in this genome)
1) L-Aspartate => Iminoaspartate. L-Aspartate + Oxygen <=> Iminoaspartate + Hydrogen peroxide (R00481, EC 1.4.3.16). Catalysed by L-aspartate oxidase: GT50_04435.
2) Iminoaspartate => Quinolinate. Quinolinate + 2 H2O + Orthophosphate <=> Iminoaspartate + Glycerone phosphate (R04292, EC 2.5.1.72). Catalysed by quinolinate synthase: GT50_04425.
3) Quinolinate => Nicotinate D-ribonucleotide. Nicotinate D-ribonucleotide + Diphosphate + CO2 <=> Quinolinate + 5-Phospho-alpha-D-ribose 1-diphosphate (R03348, EC 2.4.2.19). Catalysed by nicotinate-nucleotide pyrophosphorylase (carboxylating): GT50_04430.
4) Nicotinate D-ribonucleotide <=> Deamino-NAD+. ATP + Nicotinate D-ribonucleotide <=> Diphosphate + Deamino-NAD+ (R03005, EC 2.7.7.18). Catalysed by nicotinate-nucleotide adenylyltransferase: GT50_04025.
5) Deamino-NAD+ => NAD+. ATP + Deamino-NAD+ + Ammonia <=> AMP + Diphosphate + NAD+ (R00189, EC 6.3.1.5). Catalysed by NAD+ synthase: GT50_04410.

Further reactions
* Nicotinate D-ribonucleotide <=> Nicotinate. Nicotinate D-ribonucleotide + Diphosphate + ADP + Orthophosphate <=> Nicotinate + 5-Phospho-alpha-D-ribose 1-diphosphate + ATP + H2O + H+ (R01724, EC 6.3.4.21). Catalysed by nicotinate phosphoribosyltransferase: GT50_18310.
* Nicotinate D-ribonucleotide => Nicotinate D-ribonucleoside. Nicotinate D-ribonucleotide + H2O <=> Nicotinate D-ribonucleoside + Orthophosphate (R03346, EC 3.1.3.5). Catalysed by 5'-nucleotidase: GT50_17955, GT50_06585.
* Nicotinate D-ribonucleoside <=> Nicotinate. Nicotinate D-ribonucleoside + Orthophosphate <=> Nicotinate + alpha-D-Ribose 1-phosphate + H+ (R02295, EC 2.4.2.1). Catalysed by purine-nucleoside phosphorylase: GT50_15580; purine-nucleoside phosphorylase: GT50_19015.
* Nicotinamide D-ribonucleotide <=> NAD+. ATP + Nicotinamide D-ribonucleotide <=> Diphosphate + NAD+ (R00137, EC 2.7.7.18). Catalysed by nicotinate-nucleotide adenylyltransferase: GT50_04025.
* NAD+ => NADP+. ATP + NAD+ <=> ADP + NADP+ (R00104, EC 2.7.1.23). Catalysed by NAD+ kinase: ppnK (GT50_13830), ppnK (GT50_05470).
* NAD+ => Nicotinamide. NAD+ + Histone N6-acetyl-L-lysine + H2O <=> Nicotinamide + Histone-L-lysine + O-Acetyl-ADP-ribose + H+ (R10633, EC 2.3.1.286). Catalysed by NAD-dependent protein deacetylase/lipoamidase: GT50_00860, GT50_17455.
* NAD+ => Nicotinamide. NAD+ + Protein N6-acetyl-L-lysine + H2O <=> Nicotinamide + Protein lysine + O-Acetyl-ADP-ribose + H+ (R10634, EC 2.3.1.286). Catalysed by NAD-dependent protein deacetylase/lipoamidase: GT50_00860, GT50_17455.
* Nicotinamide D-ribonucleotide => Nicotinamide-beta-riboside. Nicotinamide D-ribonucleotide + H2O <=> Nicotinamide-beta-riboside + Orthophosphate (R02323, EC 3.1.3.5). Catalysed by 5'-nucleotidase: GT50_17955, GT50_06585.
* Nicotinamide-beta-riboside <=> Nicotinamide. Nicotinamide-beta-riboside + Orthophosphate <=> Nicotinamide + alpha-D-Ribose 1-phosphate (R02294, EC 2.4.2.1). Catalysed by purine-nucleoside phosphorylase: GT50_15580; purine-nucleoside phosphorylase: GT50_19015.

Modules complete in this genome
* NAD biosynthesis, aspartate => quinolinate => NAD (M00115)
